Exopolysaccharide biosynthesis - Streptomyces roseirectus
KEGG pathway sroi00543
Organism: Streptomyces roseirectus (Prokaryotes > Bacteria > Actinomycetota > Streptomyces)
Projected from a reference pathway through KEGG orthologs, so not all of it need apply to this organism.
Class: Metabolism > Glycan biosynthesis and metabolism

[Genes]
IAG44_18645: undecaprenyl/decaprenyl-phosphate alpha-N-acetylglucosaminyl 1-phosphate transferase [K02851; EC 2.7.8.33, 2.7.8.35]
IAG44_12455: undecaprenyl/decaprenyl-phosphate alpha-N-acetylglucosaminyl 1-phosphate transferase [K02851; EC 2.7.8.33, 2.7.8.35]
IAG44_00630: serine acetyltransferase [K00640; EC 2.3.1.30]
